EMBL GEMs Streptomyces sulphureus DSM 40104: 4 hydroxyphenylacetate catabolism
Organism: Streptomyces sulphureus DSM 40104
6 reactions and 9 genes.
The model file names no subsystems; reactions are grouped by the subsystem or pathway that their identifiers have in BiGG, VMH, KEGG or MetaCyc, so a group may be only a fragment of its pathway.

reaction | equation | compartment | EC | gene rule | PMID
HPA3MO: 4 hydroxyphenylacetate 3 monooxygenase nadh | H+ + NADH + O2 + 4-Hydroxyphenylacetate → H2O + NAD+ + 3-4-Dihydroxyphenylacetate | cytosol | 1.14.14.9 | WP_051096408.1 | -
DHPDO: 3 4 dihydroxyphenylacetate 2 3 dioxygenase | O2 + 3-4-Dihydroxyphenylacetate → H+ + 2-Hydroxy-5-carboxymethylmuconate-Semialdehyde | cytosol | 1.13.11.15 | - | -
CMCMSAD: 4 carboxy 2 hydroxymuconate 6 semialdehyde dehydrogenase | H2O + NAD+ + 2-Hydroxy-5-carboxymethylmuconate-Semialdehyde → 2 H+ + NADH + 5-Carboxymethyl-2-hydroxymuconate | cytosol | 1.2.1.60 | WP_019546787.1 or WP_019546960.1 | -
OPTCCL: 5 carboxy 2 oxohept 3 enedioate decarboxylation | H+ + 5-Carboxy-2-oxohept-3-enedioate → CO2 + 2-Hydroxyhepta-2-4-dienedioate | cytosol | - | WP_026328511.1 or WP_026328756.1 | -
2HH24DDH: 2hh24dd hydratase | H2O + 2-Hydroxyhepta-2-4-dienedioate → 4-Hydroxy-2-ketopimelate | cytosol | - | WP_019544715.1 or WP_019546601.1 | -
4H2KPILY: 4h2kpi Lyase | 4-Hydroxy-2-ketopimelate → Pyruvate + Succinic semialdehyde | cytosol | 4.1.2.52 | WP_019544713.1 or WP_019546581.1 | -